Organism: Homo sapiens

Predicted complexes listed under this subunit:
1. ZIC1, [this subunit] [hu.MAP2]

Subunit: SDR9C7